# Coenzyme metabolism > chlorophyll metabolism > chlorophyll biosynthesis > chlorophyll synthase (CHLG)

Organism: Lotus japonicus
Source: MapMan bin assignment (PLAZA 5.0)

Genes assigned to this bin (1):
- Lj1g0026131

Identifier: 7.13.1.5
Parent bin: Coenzyme metabolism > chlorophyll metabolism > chlorophyll biosynthesis
